Pyridoxine 5'-phosphate biosynthesis in Proteus myxofaciens ATCC 19692

Class: Cofactor biosynthesis. Proteins placed by automatic annotation (unreviewed entries).

Sub-pathway: pyridoxine 5'-phosphate from D-erythrose 4-phosphate
Step 1 of 5: erythrose-4-phosphate dehydrogenase (EC 1.2.1.72). Genes: epd (M983_2419, A0A198FJU8)
  D-erythrose 4-phosphate + NAD(+) + H2O = 4-phospho-D-erythronate + NADH + 2 H(+) [RHEA:12056]
Step 2 of 5: 4-phosphoerythronate dehydrogenase (EC 1.1.1.290). Genes: pdxB (M983_0616, A0A198GFK9)
  4-phospho-D-erythronate + NAD(+) = (R)-3-hydroxy-2-oxo-4-phosphooxybutanoate + NADH + H(+) [RHEA:18829]
Step 3 of 5: phosphoserine transaminase (EC 2.6.1.52). Genes: serC (M983_2795, A0A198FEF7)
  O-phospho-L-serine + 2-oxoglutarate = 3-phosphooxypyruvate + L-glutamate [RHEA:14329]
  4-(phosphooxy)-L-threonine + 2-oxoglutarate = (R)-3-hydroxy-2-oxo-4-phosphooxybutanoate + L-glutamate [RHEA:16573]
Step 4 of 5: 4-hydroxythreonine-4-phosphate dehydrogenase (EC 1.1.1.262). Genes: pdxA (M983_1151, A0A198GBR4)
  4-(phosphooxy)-L-threonine + NAD(+) = 3-amino-2-oxopropyl phosphate + CO2 + NADH [RHEA:32275]
Step 5 of 5: pyridoxine 5'-phosphate synthase (EC 2.6.99.2). Genes: pdxJ (M983_0736, A0A198GEH3)
  3-amino-2-oxopropyl phosphate + 1-deoxy-D-xylulose 5-phosphate = pyridoxine 5'-phosphate + phosphate + 2 H2O + H(+) [RHEA:15265]
